# DNA damage response > homologous recombination repair (HR) > BRCA1-BARD1 DNA-damage response heterodimer > component BRCA1/BARD1

Organism: Sequoiadendron giganteum
Source: MapMan bin assignment (PLAZA 5.0)

Genes assigned to this bin (2):
- SEGI_00098
- SEGI_28504

Identifier: 14.3.1.1
Parent bin: DNA damage response > homologous recombination repair (HR) > BRCA1-BARD1 DNA-damage response heterodimer
